Coenzyme metabolism > phylloquinone biosynthesis > 1,4-dihydroxy-2-naphtoate-phytyltransferase (MenA/ABC4)
Zea mays, MapMan bin assignment (MapMan store resource 537)

Identifier: 7.14.7
Parent bin: Coenzyme metabolism > phylloquinone biosynthesis

Genes assigned to this bin (1):
- LOC100285808 (uncharacterized LOC100285808)
